EMBL GEMs Pseudoxanthobacter soli DSM 19599: Sulfur metabolism
Organism: Pseudoxanthobacter soli DSM 19599
4 reactions and 3 genes.
The model file names no subsystems; reactions are grouped by the subsystem or pathway that their identifiers have in BiGG, VMH, KEGG or MetaCyc, so a group may be only a fragment of its pathway.

1. Adenosine 5'-phosphosulfate reductase; (APSR), EC 1.8.4.10
   Adenosine 5'-phosphosulfate + Reduced thioredoxin -> AMP + 2 H+ + Sulfite + Oxidized thioredoxin  (cytosol)
   Genes: WP_073625513.1

2. Sulfite reductase (ferredoxin dependent) (SULR3)
   8 H+ + Sulfite + 3 Ferredoxin (reduced form 4:2) -> 3 H2O + Hydrogen sulfide + 3 Ferredoxin (oxidized form 4:2)  (cytosol)

3. FMNH2 dependent monooxygenase (FDMOtau)
   Reduced FMN + O2 + Taurine -> Aminoacetaldehyde + FMN + H+ + H2O + Sulfite  (cytosol)
   Genes: WP_073631694.1

4. Aminoacetaldehyde oxidation (ALDD31)
   Aminoacetaldehyde + H2O + NAD+ -> Glycine + 2 H+ + NADH  (cytosol)
   Genes: WP_073631703.1

Genes: WP_073631703.1, WP_073625513.1, WP_073631694.1